Organism: Chryseobacterium mucoviscidosis. Proteins placed by automatic annotation (unreviewed entries).

Sub-pathway: 7,8-diaminononanoate from 8-amino-7-oxononanoate (SAM route)
Step 1 of 1: adenosylmethionine--8-amino-7-oxononanoate transaminase (EC 2.6.1.62). Genes: bioA (B0E34_13445, A0A202BYF9)
  (8S)-8-amino-7-oxononanoate + S-adenosyl-L-methionine = S-adenosyl-4-methylsulfanyl-2-oxobutanoate + (7R,8S)-7,8-diammoniononanoate [RHEA:16861]

Sub-pathway: biotin from 7,8-diaminononanoate
Step 1 of 2: dethiobiotin synthase (EC 6.3.3.3). Genes: bioD (B0E34_13435, A0A202BZ69)
  (7R,8S)-7,8-diammoniononanoate + CO2 + ATP = (4R,5S)-dethiobiotin + ADP + phosphate + 3 H(+) [RHEA:15805]
  (7R,8S)-8-amino-7-(carboxyamino)nonanoate + ATP = (4R,5S)-dethiobiotin + ADP + phosphate + H(+) [RHEA:63684]
Step 2 of 2: biotin synthase (EC 2.8.1.6). Genes: bioB (B0E34_13440, A0A202BYT7)
  (4R,5S)-dethiobiotin + (sulfur carrier)-SH + 2 reduced [2Fe-2S]-[ferredoxin] + 2 S-adenosyl-L-methionine = (sulfur carrier)-H + biotin + 2 5'-deoxyadenosine + 2 L-methionine + 2 oxidized [2Fe-2S]-[ferredoxin] [RHEA:22060]

Pathway: biotin biosynthesis (cofactor biosynthesis) in Chryseobacterium mucoviscidosis.
